Organism: Actinocatenispora rupis. Proteins placed by automatic annotation (unreviewed entries).

Sub-pathway: NH(3) and pyruvate from L-alanine
Step 1 of 1: alanine dehydrogenase (EC 1.4.1.1). Genes: Aru02nite_48420 (A0A8J3JFI8)
  L-alanine + NAD(+) + H2O = pyruvate + NH4(+) + NADH + H(+) [RHEA:18405]

Pathway: L-alanine degradation via dehydrogenase pathway (amino-acid degradation) in Actinocatenispora rupis.
